Organism: Homo sapiens

Components:
DYNLT3 (Dynein light chain Tctex-type 3, UniProt P51808)
PCBP4 (Poly(rC)-binding protein 4, UniProt P57723)
DYNLT1 (Dynein light chain Tctex-type 1, UniProt P63172)
DYNC1I2 (Cytoplasmic dynein 1 intermediate chain 2, UniProt Q13409)
DYNC1H1 (Cytoplasmic dynein 1 heavy chain 1, UniProt Q14204)
DYNLRB1 (Dynein light chain roadblock-type 1, UniProt Q9NP97)
DYNC1LI1 (Cytoplasmic dynein 1 light intermediate chain 1, UniProt Q9Y6G9)

hu.MAP: huMAP3_08809.1
Evidence: machine learning method evidence used in automatic assertion (ECO:0008004)

Complex: Predicted complex DYNC1H1-DYNC1I2-DYNC1LI1-DYNLRB1 and others
Complex Portal accession: CPX-19409